AGORA2 Clostridiales incertae sedis nov ERR2221277: Purine catabolism
Organism: Clostridiales incertae sedis nov ERR2221277
10 reactions and 10 genes.

1. allantoinase, EC 3.5.2.5
   Allantoin + Water -> allantoate + proton  (cytosol)
   Genes: Clostridiales_incertae_sedis_nov_ERR2221277.RAST.CDS.830

2. 5-Nucleotidase (IMP), EC 3.1.3.5, 3.1.3.99
   Water + IMP -> Inosine + hydrogenphosphate  (cytosol)
   Genes: Clostridiales_incertae_sedis_nov_ERR2221277.RAST.CDS.2139 or (Clostridiales_incertae_sedis_nov_ERR2221277.RAST.CDS.3903 or Clostridiales_incertae_sedis_nov_ERR2221277.RAST.CDS.1078)

3. Purine-Nucleoside Phosphorylase (Inosine), EC 2.4.2.1, 2.4.2.15
   Inosine + hydrogenphosphate <-> Hypoxanthine + alpha-D-Ribose 1-phosphate  (cytosol)
   Genes: Clostridiales_incertae_sedis_nov_ERR2221277.RAST.CDS.400 or Clostridiales_incertae_sedis_nov_ERR2221277.RAST.CDS.4165

4. Purine-Nucleoside Phosphorylase (Deoxyinosine), EC 2.4.2.1, 2.4.2.4
   Deoxyinosine + hydrogenphosphate <-> 2-Deoxy-D-ribose 1-phosphate + Hypoxanthine  (cytosol)
   Genes: Clostridiales_incertae_sedis_nov_ERR2221277.RAST.CDS.4165 or Clostridiales_incertae_sedis_nov_ERR2221277.RAST.CDS.400

5. Purine-Nucleoside Phosphorylase (Deoxyadenosine), EC 2.4.2.1
   2-deoxyadenosine + hydrogenphosphate <-> 2-Deoxy-D-ribose 1-phosphate + Adenine  (cytosol)
   Genes: Clostridiales_incertae_sedis_nov_ERR2221277.RAST.CDS.4165 or Clostridiales_incertae_sedis_nov_ERR2221277.RAST.CDS.400

6. Purine-Nucleoside Phosphorylase (Deoxyguanosine), EC 2.4.2.1, 2.4.2.4
   Deoxyguanosine + hydrogenphosphate <-> 2-Deoxy-D-ribose 1-phosphate + Guanine  (cytosol)
   Genes: Clostridiales_incertae_sedis_nov_ERR2221277.RAST.CDS.4165 or Clostridiales_incertae_sedis_nov_ERR2221277.RAST.CDS.400

7. Purine-Nucleoside Phosphorylase (Guanosine), EC 2.4.2.1, 2.4.2.15
   Guanosine + hydrogenphosphate <-> Guanine + alpha-D-Ribose 1-phosphate  (cytosol)
   Genes: Clostridiales_incertae_sedis_nov_ERR2221277.RAST.CDS.400 or Clostridiales_incertae_sedis_nov_ERR2221277.RAST.CDS.4165

8. xanthine phosphoribosyltransferase, EC 2.4.2.22, 2.4.2.8
   5-Phospho-alpha-D-ribose 1-diphosphate + Xanthine -> Diphosphate + Xanthosine 5-phosphate  (cytosol)
   Genes: Clostridiales_incertae_sedis_nov_ERR2221277.RAST.CDS.984

9. Guanosine 5-Triphosphate Pyrophosphohydrolase, EC 3.6.1.19
   GTP + Water -> GMP + proton + Diphosphate  (cytosol)
   Genes: Clostridiales_incertae_sedis_nov_ERR2221277.RAST.CDS.920

10. Xanthine:NAD+ Oxidoreductase, EC 1.17.1.4
   Water + Nicotinamide adenine dinucleotide + Xanthine -> proton + Nicotinamide adenine dinucleotide - reduced + Urate  (cytosol)
   Genes: Clostridiales_incertae_sedis_nov_ERR2221277.RAST.CDS.228 and Clostridiales_incertae_sedis_nov_ERR2221277.RAST.CDS.230

Genes: Clostridiales_incertae_sedis_nov_ERR2221277.RAST.CDS.830, Clostridiales_incertae_sedis_nov_ERR2221277.RAST.CDS.2139, Clostridiales_incertae_sedis_nov_ERR2221277.RAST.CDS.3903, Clostridiales_incertae_sedis_nov_ERR2221277.RAST.CDS.1078, Clostridiales_incertae_sedis_nov_ERR2221277.RAST.CDS.4165, Clostridiales_incertae_sedis_nov_ERR2221277.RAST.CDS.400, Clostridiales_incertae_sedis_nov_ERR2221277.RAST.CDS.984, Clostridiales_incertae_sedis_nov_ERR2221277.RAST.CDS.920, Clostridiales_incertae_sedis_nov_ERR2221277.RAST.CDS.228, Clostridiales_incertae_sedis_nov_ERR2221277.RAST.CDS.230